5-phospho-alpha-D-ribose 1-diphosphate biosynthesis in Melittangium boletus DSM 14713

Class: Metabolic intermediate biosynthesis. Proteins placed by automatic annotation (unreviewed entries).

Sub-pathway: 5-phospho-alpha-D-ribose 1-diphosphate from D-ribose 5-phosphate (route I)
Step 1 of 1: ribose-phosphate diphosphokinase (EC 2.7.6.1). Genes: prs (MEBOL_005688, A0A250ILX1)
  D-ribose 5-phosphate + ATP = 5-phospho-alpha-D-ribose 1-diphosphate + AMP + H(+) [RHEA:15609]
